Carbohydrate-active enzymes of one genome, by CAZy family (locus or protein name [GenBank protein]).
Glycoside Hydrolases (GH) in 22 proteins; GlycosylTransferases (GT) in 43 proteins; Carbohydrate Esterases (CE) in 17 proteins; Carbohydrate-Binding Modules (CBM) in 5 proteins

GH1 (1): LA61_16115 [AIR34350.1]
GH3 (1): LA61_22520 [AIR35609.1]
GH6 (1): LA61_24140 [AIR35924.1]
GH13 (2): LA61_07345 [AIR32657.1]; LA61_07850 [AIR32754.1]
GH15 (2): LA61_02840 [AIR31782.1]; LA61_08255 [AIR32832.1]
GH16 (2): LA61_23950 [AIR35887.1]; LA61_09265 [AIR33011.1]
GH19 (1): LA61_09085 [AIR32979.1]
GH27 (1): LA61_21765 [AIR35460.1]
GH38 (1): LA61_21380 [AIR35384.1]
GH57 (1): LA61_17000 [AIR34525.1]
GH63 (1): LA61_24860 [AIR36062.1]
GH76 (1): LA61_21530 [AIR35414.1]
GH184 (1): LA61_01805 [AIR31579.1]
GHnc (4): LA61_20635 [AIR35237.1]; LA61_08020 [AIR32786.1]; LA61_06815 [AIR32556.1]; LA61_05805 [AIR32357.1]
GT1 (7): LA61_20755 [AIR35261.1]; LA61_20770 [AIR35264.1]; LA61_23720 [AIR35842.1]; LA61_15450 [AIR34219.1]; LA61_20795 [AIR35269.1]; LA61_23675 (fragment) [AIR35833.1]; LA61_23680 (fragment) [AIR35834.1]
GT2 (7): LA61_02475 [AIR31710.1]; LA61_04585 [AIR32122.1]; LA61_19350 [AIR34989.1]; LA61_00875 [AIR31402.1]; LA61_01035 [AIR31434.1]; LA61_11120 [AIR33375.1]; LA61_18260 [AIR34772.1]
GT4 (11): LA61_22635 [AIR35630.1]; LA61_05040 [AIR32212.1]; LA61_05015 [AIR32207.1]; LA61_06735 [AIR32540.1]; LA61_17010 [AIR34526.1]; LA61_10995 [AIR33350.1]; LA61_19875 [AIR35089.1]; LA61_20515 [AIR35216.1]; LA61_14575 [AIR34050.1]; LA61_09950 [AIR33146.1]; LA61_05035 [AIR32211.1]
GT20 (1): LA61_20960 [AIR35302.1]
GT28 (1): LA61_10100 [AIR33176.1]
GT35 (2): LA61_07350 [AIR32658.1]; LA61_09335 [AIR33025.1]
GT39 (1): LA61_05590 [AIR32315.1]
GT51 (2): LA61_24765 [AIR36043.1]; LA61_01975 [AIR31611.1]
GT53 (3): LA61_00945 [AIR31416.1]; LA61_00965 [AIR31420.1]; LA61_00950 [AIR31417.1]
GT81 (1): LA61_06710 [AIR32535.1]
GT85 (1): LA61_00970 [AIR31421.1]
GT87 (4): LA61_09995 [AIR33155.1]; LA61_01335 [AIR31486.1]; LA61_06505 [AIR32494.1]; LA61_00490 [AIR31327.1]
GT89 (1): LA61_00890 [AIR31405.1]
GTnc (1): LA61_08920 [AIR32948.1]
CE1 (4): LA61_07920 [AIR32768.1]; LA61_00905 [AIR31408.1]; LA61_00900 [AIR31407.1]; LA61_00895 [AIR31406.1]
CE4 (3): LA61_02240 [AIR31664.1]; LA61_06195 [AIR32433.1]; LA61_14815 [AIR34093.1]
CE5 (6): LA61_19025 [AIR34924.1]; LA61_16515 [AIR34430.1]; LA61_19245 [AIR34968.1]; LA61_22260 [AIR35557.1]; LA61_19010 [AIR34921.1]; LA61_19020 [AIR34923.1]
CE9 (1): LA61_01735 [AIR31565.1]
CE14 (3): LA61_20305 [AIR35174.1]; LA61_06560 [AIR32505.1]; LA61_06015 [AIR32397.1]
CBM2 (1): LA61_12880 [AIR33716.1]
CBM48+GH13 (2): LA61_13550 [AIR33847.1]; LA61_07340 [AIR32656.1]
CBM50 (1): LA61_11965 [AIR33542.1]
CBM50+CBM50+CBM50 (1): LA61_24280 [AIR35952.1]

Name of this entry: Mycobacteroides abscessus subsp. bolletii 103.